EMBL GEMs Mycoplasma alkalescens 14918: Glycine and Serine Metabolism
Organism: Mycoplasma alkalescens 14918
5 reactions and 2 genes.
The model file names no subsystems; reactions are grouped by the subsystem or pathway that their identifiers have in BiGG, VMH, KEGG or MetaCyc, so a group may be only a fragment of its pathway.

reaction | equation | compartment | EC | gene rule | PMID
DSERDHr: D-serine dehydrogenase | NADP+ + D-Serine <=> 2-Aminomalonate semialdehyde + H+ + NADPH | cytosol | - | WP_002881630.1 | -
LSERDHr: L-serine dehydrogenase | NADP+ + L-Serine <=> 2-Aminomalonate semialdehyde + H+ + NADPH | cytosol | 1.1.1.276 | WP_002881630.1 | -
GHMT2r: Glycine hydroxymethyltransferase, reversible | L-Serine + 5,6,7,8-Tetrahydrofolate <=> Glycine + H2O + 5,10-Methylenetetrahydrofolate | cytosol | 2.1.2.1 | WP_002881560.1 | -
GLYAT: Glycine C-acetyltransferase | Acetyl-CoA + Glycine <=> L-2-Amino-3-oxobutanoate + CoA | cytosol | 2.3.1.37 | - | -
SERD_D: D-serine deaminase | D-Serine => Ammonium + Pyruvate | cytosol | 4.3.1.18 | - | -

Genes: WP_002881630.1, WP_002881560.1